Organism: Arabidopsis lyrata subsp. lyrata. Proteins placed by automatic annotation (unreviewed entries).

Sub-pathway: (R)-pantoate from 3-methyl-2-oxobutanoate
Step 1 of 2: 3-methyl-2-oxobutanoate hydroxymethyltransferase (EC 2.1.2.11). Genes: ARALYDRAFT_904064 (D7LDW4), ARALYDRAFT_486638 (D7LSB0)
  (6R)-5,10-methylene-5,6,7,8-tetrahydrofolate + 3-methyl-2-oxobutanoate + H2O = 2-dehydropantoate + (6S)-5,6,7,8-tetrahydrofolate [RHEA:11824]

Sub-pathway: (R)-pantothenate from (R)-pantoate and beta-alanine
Step 1 of 1: pantoate--beta-alanine ligase (AMP-forming) (EC 6.3.2.1). Genes: ARALYDRAFT_494947 (D7MMN0)
  (R)-pantoate + beta-alanine + ATP = (R)-pantothenate + AMP + diphosphate + H(+) [RHEA:10912]

Pathway: (R)-pantothenate biosynthesis (cofactor biosynthesis) in Arabidopsis lyrata subsp. lyrata.
